Benzoxazinoid biosynthesis in Picrophilus torridus (strain ATCC 700027 / DSM 9790 / JCM 10055 / NBRC 100828)
Subsystem of Path2Models BMID000000141080, a genome-scale metabolic model of Picrophilus torridus (strain ATCC 700027 / DSM 9790 / JCM 10055 / NBRC 100828). It holds 1 reaction and 1 gene.
The model assigns no subsystems; reactions are grouped by the KEGG pathway of their KEGG reaction, so a group may be only a fragment of its pathway. Arrows are two-way because the pipeline did not curate directions.

reaction | equation | compartment | EC | gene rule | PMID
MNXR5141_i: (1S,2R)-1-C-(indol-3-yl)glycerol 3-phosphate D-glyceraldehyde-3-phosphate-lyase | indole + D-glyceraldehyde 3-phosphate <-> (1S,2R)-1-C-(indol-3-yl)glycerol 3-phosphate(2-) | intracellular | 4.1.2.8, 4.2.1.20 | PTO0345 | -